Pathway: Naphthalene degradation - Bradyrhizobium sp. BTAi1
KEGG pathway bbt00626
Organism: Bradyrhizobium sp. BTAi1 (Prokaryotes > Bacteria > Alphaproteobacteria > Bradyrhizobium)
Derived from the reference map by orthology, which does not show that the pathway is active here.
Class: Metabolism > Xenobiotics biodegradation and metabolism

Reactions:
1-Hydroxymethylnaphthalene => 1-Naphthaldehyde. 1-Hydroxymethylnaphthalene + NAD+ <=> 1-Naphthaldehyde + NADH + H+ (R06917, EC 1.1.1.1). Catalysed by S-(hydroxymethyl)glutathione dehydrogenase / alcohol dehydrogenase: adhC (BBta_5970), adh (BBta_7131); alcohol dehydrogenase, propanol-preferring: adhA (BBta_5308), BBta_5755, BBta_2803, BBta_3825.
(2-Naphthyl)methanol => 2-Naphthaldehyde. (2-Naphthyl)methanol + NAD+ <=> 2-Naphthaldehyde + NADH + H+ (R06927, EC 1.1.1.1). Catalysed by S-(hydroxymethyl)glutathione dehydrogenase / alcohol dehydrogenase: adhC, adh; alcohol dehydrogenase, propanol-preferring: adhA, BBta_5755, BBta_2803, BBta_3825.
